# Protein processing in endoplasmic reticulum - Streptomyces vietnamensis
KEGG pathway svt04141
Organism: Streptomyces vietnamensis (Prokaryotes > Bacteria > Actinomycetota > Streptomyces)
Genes are placed on KEGG's reference pathway by orthology. The organism may not use every step.
Class: Genetic Information Processing > Folding, sorting and degradation

The endoplasmic reticulum (ER) is a subcellular organelle where proteins are folded with the help of lumenal chaperones. Newly synthesized peptides enter the ER via the sec61 pore and are glycosylated. Correctly folded proteins are packaged into transport vesicles that shuttle them to the Golgi complex. Misfolded proteins are retained within the ER lumen in complex with molecular chaperones. Proteins that are terminally misfolded bind to BiP and are directed toward degradation through the proteasome in a process called ER-associated degradation (ERAD). Accumulation of misfolded proteins in the ER causes ER stress and activates a signaling pathway called the unfolded protein response (UPR). In certain severe situations, however, the protective mechanisms activated by the UPR are not sufficient to restore normal ER function and cells die by apoptosis.

Genes:
* SVTN_02800: ATPase AAA [K13525]
* SVTN_34660: heat shock protein 90 [K04079]
* SVTN_00040: heat-shock protein Hsp20 [K13993]
* SVTN_34180: hypothetical protein [K13993]
* SVTN_37605: heat-shock protein Hsp20 [K13993]
